Organism: Pterocles burchelli. Proteins placed by automatic annotation (unreviewed entries).

Member: phosphatidylinositol-4,5-bisphosphate 3-kinase (EC 2.7.1.153); non-specific serine/threonine protein kinase (EC 2.7.11.1); phosphatidylinositol 3-kinase (EC 2.7.1.137); phosphatidylinositol-4-phosphate 3-kinase (EC 2.7.1.154). Genes: Pik3cg (PTEBUR_R11935, A0A7K5Y9D1)
  a 1,2-diacyl-sn-glycero-3-phospho-(1D-myo-inositol-4,5-bisphosphate) + ATP = a 1,2-diacyl-sn-glycero-3-phospho-(1D-myo-inositol-3,4,5-trisphosphate) + ADP + H(+) [RHEA:21292]
  L-seryl-[protein] + ATP = O-phospho-L-seryl-[protein] + ADP + H(+) [RHEA:17989]
  a 1,2-diacyl-sn-glycero-3-phospho-(1D-myo-inositol) + ATP = a 1,2-diacyl-sn-glycero-3-phospho-(1D-myo-inositol-3-phosphate) + ADP + H(+) [RHEA:12709]
  a 1,2-diacyl-sn-glycero-3-phospho-(1D-myo-inositol 4-phosphate) + ATP = a 1,2-diacyl-sn-glycero-3-phospho-(1D-myo-inositol-3,4-bisphosphate) + ADP + H(+) [RHEA:18373]
Member: phosphatidylinositol-4,5-bisphosphate 3-kinase (EC 2.7.1.153); phosphatidylinositol 3-kinase (EC 2.7.1.137). Genes: Pik3cd (PTEBUR_R10339, A0A7K5YCS4)
  a 1,2-diacyl-sn-glycero-3-phospho-(1D-myo-inositol-4,5-bisphosphate) + ATP = a 1,2-diacyl-sn-glycero-3-phospho-(1D-myo-inositol-3,4,5-trisphosphate) + ADP + H(+) [RHEA:21292]
  1-octadecanoyl-2-(5Z,8Z,11Z,14Z)-eicosatetraenoyl-sn-glycero-3-phospho-1D-myo-inositol 4,5-bisphosphate + ATP = 1-octadecanoyl-2-(5Z,8Z,11Z,14Z-eicosatetraenoyl)-sn-glycero-3-phospho-(1D-myo-inositol 3,4,5-triphosphate) + ADP + H(+) [RHEA:43396]
  a 1,2-diacyl-sn-glycero-3-phospho-(1D-myo-inositol) + ATP = a 1,2-diacyl-sn-glycero-3-phospho-(1D-myo-inositol-3-phosphate) + ADP + H(+) [RHEA:12709]

Pathway: phosphatidylinositol phosphate biosynthesis (phospholipid metabolism) in Pterocles burchelli.
